One subsystem of EMBL GEMs Paracoccus contaminans RKI 16 01929T LMG 29738T CCM 8701T CIP 111112T, a genome-scale metabolic model of Paracoccus contaminans RKI 16 01929T LMG 29738T CCM 8701T CIP 111112T: 6 reactions and 4 genes.
The model file names no subsystems; reactions are grouped by the subsystem or pathway that their identifiers have in BiGG, VMH, KEGG or MetaCyc, so a group may be only a fragment of its pathway.

reaction | equation | compartment | EC | gene rule | PMID
Allantoinase | Allantoin + H2O => Allantoate + H+ | cytosol | 3.5.2.5 | WP_085377499.1 | -
GLYCL 2 | CO2 + 5,10-Methylenetetrahydrofolate + NADH + Ammonium => Glycine + NAD+ + 5,6,7,8-Tetrahydrofolate | cytosol | 2.1.2.10 | WP_085378755.1 | -
Carboxylic acid dissociation | CO2 + H2O <=> Carbonic acid | cytosol | - | WP_085377321.1 | -
Nitrate reductase (Menaquinol-8) (periplasm) | Menaquinol 8 [cytosol] + Nitrate [periplasm] => Menaquinone 8 [cytosol] + H2O [periplasm] + Nitrite [periplasm] | several | 1.7.99.4 | - | -
Nitrite Reductase (Menaquinole-8, periplasm) | 3 Menaquinol 8 [cytosol] + 2 H+ [periplasm] + Nitrite [periplasm] => 3 Menaquinone 8 [cytosol] + 2 H2O [periplasm] + Ammonium [periplasm] | several | - | - | -
Ureidoglycolate hydrolase | 2 H+ + H2O + (-)-Ureidoglycolate => CO2 + Glyoxylate + 2 Ammonium | cytosol | 3.5.3.19 | WP_085378276.1 | -

Genes: WP_085377499.1, WP_085378755.1, WP_085377321.1, WP_085378276.1

Subsystem: Nitrogen metabolism